Glycolysis in Phyllobacterium bourgognense

Class: Carbohydrate degradation. Proteins placed by automatic annotation (unreviewed entries).

Sub-pathway: D-glyceraldehyde 3-phosphate and glycerone phosphate from D-glucose
Step 2 of 4: glucose-6-phosphate isomerase (EC 5.3.1.9). Genes: C7476_11425 (A0A368YJ94), pgi (C7476_11245, A0A368YMR5)
  alpha-D-glucose 6-phosphate = beta-D-fructose 6-phosphate [RHEA:11816]
Step 3 of 4: diphosphate--fructose-6-phosphate 1-phosphotransferase (EC 2.7.1.90). Genes: pfp (C7476_10764, A0A368YWT8)
  beta-D-fructose 6-phosphate + diphosphate = beta-D-fructose 1,6-bisphosphate + phosphate + H(+) [RHEA:13613]
Step 4 of 4: fructose-bisphosphate aldolase (EC 4.1.2.13). Genes: C7476_13126 (A0A368YF35), C7476_11689 (A0A368YI36), C7476_110179 (A0A368YN62)
  beta-D-fructose 1,6-bisphosphate = D-glyceraldehyde 3-phosphate + dihydroxyacetone phosphate [RHEA:14729]

Sub-pathway: D-glyceraldehyde 3-phosphate from glycerone phosphate
Step 1 of 1: triose-phosphate isomerase (EC 5.3.1.1). Genes: tpiA (C7476_105169, A0A368YU00)
  D-glyceraldehyde 3-phosphate = dihydroxyacetone phosphate [RHEA:18585]

Sub-pathway: pyruvate from D-glyceraldehyde 3-phosphate
Step 2 of 5: phosphoglycerate kinase (EC 2.7.2.3). Genes: pgk (C7476_110180, A0A368YQT4)
  (2R)-3-phosphoglycerate + ATP = (2R)-3-phospho-glyceroyl phosphate + ADP [RHEA:14801]
Step 3 of 5: phosphoglycerate mutase (2,3-diphosphoglycerate-dependent) (EC 5.4.2.11); phosphoglycerate mutase (2,3-diphosphoglycerate-independent) (EC 5.4.2.12). Genes: gpmA (C7476_104248, A0A368YWA0)
  (2R)-2-phosphoglycerate = (2R)-3-phosphoglycerate [RHEA:15901]
Step 4 of 5: phosphopyruvate hydratase (EC 4.2.1.11). Genes: eno (C7476_105177, A0A368YU24)
  (2R)-2-phosphoglycerate = phosphoenolpyruvate + H2O [RHEA:10164]
Step 5 of 5: pyruvate kinase (EC 2.7.1.40). Genes: C7476_110160 (A0A368YQR5)
  pyruvate + ATP = phosphoenolpyruvate + ADP + H(+) [RHEA:18157]
